EMBL GEMs Sulfitobacter noctilucae NB 68: Valine, leucine and isoleucine degradation
Organism: Sulfitobacter noctilucae NB 68
5 reactions and 2 genes.
The model file names no subsystems; reactions are grouped by the subsystem or pathway that their identifiers have in BiGG, VMH, KEGG or MetaCyc, so a group may be only a fragment of its pathway.

1. 3-hydroxyacyl-CoA dehydratase (3-hydroxyisobutyryl-CoA) (mitochondria) (ECOAH12), EC 4.2.1.17
   H2O + 2-Methylprop-2-enoyl-CoA → (S)-3-Hydroxyisobutyryl-CoA  (cytosol)

2. 2 Methylprop 2 enoyl CoA  2 Methylbut 2 enoyl CoA (ECOAH9ir), EC 4.2.1.17
   H2O + Trans-2-Methylbut-2-enoyl-CoA ⇌ (S)-3-Hydroxy-2-methylbutyryl-CoA  (cytosol)
   Genes: WP_025052498.1

3. 3 hydroxyacyl CoA dehydrogenase  2 Methylacetoacetyl CoA (HACD9), EC 1.1.1.35
   Nicotinamide adenine dinucleotide + (S)-3-Hydroxy-2-methylbutyryl-CoA ⇌ H+ + Nicotinamide adenine dinucleotide - reduced + 2-Methyl-3-acetoacetyl-CoA  (cytosol)

4. 2-Methylacetyl-CoA thiolase (MACCOAT), EC 2.3.1.9
   Coenzyme A + 2-Methyl-3-acetoacetyl-CoA → Acetyl-CoA + Propanoyl-CoA  (cytosol)
   Genes: WP_025050645.1

5. 2-oxoisovalerate dehydrogenase (acylating; 3-methyl-2-oxopentanoate) (OIVD3), EC 1.2.1.25
   (S)-3-Methyl-2-oxopentanoate + Coenzyme A + Nicotinamide adenine dinucleotide → CO2 + Nicotinamide adenine dinucleotide - reduced + 2-Methylbutanoyl-CoA  (cytosol)

Genes: WP_025052498.1, WP_025050645.1